Organism: Sphaceloma murrayae. Proteins placed by automatic annotation (unreviewed entries).

Member: sphingolipid 4-desaturase (EC 1.14.19.17). Genes: CAC42_6653 (A0A2K1QGY1)
  an N-acylsphinganine + 2 Fe(II)-[cytochrome b5] + O2 + 2 H(+) = an N-acylsphing-4-enine + 2 Fe(III)-[cytochrome b5] + 2 H2O [RHEA:46544]
Other members. Genes: CAC42_1954 (A0A2K1QMH9), CAC42_3532 (A0A2K1R1M7), CAC42_1510 (A0A2K1R2Y7)

Pathway: sphingolipid metabolism (lipid metabolism) in Sphaceloma murrayae.
